Organism: Durio zibethinus. Proteins placed by automatic annotation (unreviewed entries).

Other members. Genes: LOC111275304 (A0A6P5WK13), LOC111275725 (A0A6P5WMF2), LOC111278331 (A0A6P5WXC1), LOC111280482 (A0A6P5X684), LOC111282905 (A0A6P5XF86), LOC111282935 (A0A6P5XFE3), LOC111284401 (A0A6P5XKZ1), LOC111287702 (A0A6P5Y108), LOC111288142 (A0A6P5Y2K1), LOC111290480 (A0A6P5YAL3), LOC111292229 (A0A6P5YIB2), LOC111292555 (A0A6P5YJL2), LOC111295019 (A0A6P5YUC3), LOC111299652 (A0A6P5ZD21), LOC111302282 (A0A6P5ZN37), LOC111304649 (A0A6P5ZWH2), LOC111305251 (A0A6P6A018), LOC111305442 (A0A6P6A1W8), LOC111305713 (A0A6P6A389), LOC111307580 (A0A6P6A909), LOC111309134 (A0A6P6AFW3), LOC111309269 (A0A6P6AGM1), LOC111312980 (A0A6P6AX99), LOC111313813 (A0A6P6AZW0), LOC111314283 (A0A6P6B1Y9), LOC111314422 (A0A6P6B381), LOC111316730 (A0A6P6BBR1), LOC111316777 (A0A6P6BC02)

Pathway: pectin biosynthesis (glycan metabolism) in Durio zibethinus.
